Malonyl-CoA biosynthesis in Lacibacter luteus

Class: Lipid metabolism. Proteins placed by automatic annotation (unreviewed entries).

Sub-pathway: malonyl-CoA from acetyl-CoA
Step 1 of 1: biotin carboxylase (EC 6.3.4.14). Genes: accC (ESA94_15215, A0A4V1M783)
  N(6)-biotinyl-L-lysyl-[protein] + hydrogencarbonate + ATP = N(6)-carboxybiotinyl-L-lysyl-[protein] + ADP + phosphate + H(+) [RHEA:13501]
Step 1 of 1: acetyl-CoA carboxytransferase (EC 2.1.3.15). Genes: accD (ESA94_00400, A0A4Q1CLE8), accA (ESA94_05650, A0A4Q1CN47)
  N(6)-carboxybiotinyl-L-lysyl-[protein] + acetyl-CoA = N(6)-biotinyl-L-lysyl-[protein] + malonyl-CoA [RHEA:54728]
